Organism: Desulfobaculum bizertense DSM 18034. Proteins placed by automatic annotation (unreviewed entries).

Sub-pathway: UDP from UMP (UMPK route)
Step 1 of 1: UMP kinase (EC 2.7.4.22). Genes: pyrH (SAMN02745702_01053, A0A1T4VXF2)
  UMP + ATP = UDP + ADP [RHEA:24400]

Sub-pathway: CTP from UDP
Step 2 of 2: CTP synthase (glutamine hydrolyzing) (EC 6.3.4.2). Genes: pyrG (SAMN02745702_01581, A0A1T4W4E2)
  UTP + L-glutamine + ATP + H2O = CTP + L-glutamate + ADP + phosphate + 2 H(+) [RHEA:26426]
  L-glutamine + H2O = L-glutamate + NH4(+) [RHEA:15889]
  UTP + NH4(+) + ATP = CTP + ADP + phosphate + 2 H(+) [RHEA:16597]

Pathway: CTP biosynthesis via de novo pathway (pyrimidine metabolism) in Desulfobaculum bizertense DSM 18034.
